Organism: Mycobacterium kyorinense. Proteins placed by automatic annotation (unreviewed entries).

Sub-pathway: IMP from 5-formamido-1-(5-phospho-D-ribosyl)imidazole-4-carboxamide
Step 1 of 1: IMP cyclohydrolase (EC 3.5.4.10); phosphoribosylaminoimidazolecarboxamide formyltransferase (EC 2.1.2.3). Genes: purH (AWC14_05685, A0A1X1XVW4)
  IMP + H2O = 5-formamido-1-(5-phospho-D-ribosyl)imidazole-4-carboxamide [RHEA:18445]
  (6R)-10-formyltetrahydrofolate + 5-amino-1-(5-phospho-beta-D-ribosyl)imidazole-4-carboxamide = 5-formamido-1-(5-phospho-D-ribosyl)imidazole-4-carboxamide + (6S)-5,6,7,8-tetrahydrofolate [RHEA:22192]

Sub-pathway: N(1)-(5-phospho-D-ribosyl)glycinamide from 5-phospho-alpha-D-ribose 1-diphosphate
Step 1 of 2: amidophosphoribosyltransferase (EC 2.4.2.14). Genes: purF (AWC14_02260, A0A1X1Y1B3)
  5-phospho-beta-D-ribosylamine + L-glutamate + diphosphate = 5-phospho-alpha-D-ribose 1-diphosphate + L-glutamine + H2O [RHEA:14905]
Step 2 of 2: phosphoribosylamine--glycine ligase (EC 6.3.4.13). Genes: purD (AWC14_04070, A0A1X1Y0E2)
  5-phospho-beta-D-ribosylamine + glycine + ATP = N(1)-(5-phospho-beta-D-ribosyl)glycinamide + ADP + phosphate + H(+) [RHEA:17453]

Sub-pathway: N(2)-formyl-N(1)-(5-phospho-D-ribosyl)glycinamide from N(1)-(5-phospho-D-ribosyl)glycinamide (10-formyl THF route)
Step 1 of 1: phosphoribosylglycinamide formyltransferase 1 (EC 2.1.2.2). Genes: purN (AWC14_05680, A0A1X1XVZ3)
  N(1)-(5-phospho-beta-D-ribosyl)glycinamide + (6R)-10-formyltetrahydrofolate = N(2)-formyl-N(1)-(5-phospho-beta-D-ribosyl)glycinamide + (6S)-5,6,7,8-tetrahydrofolate + H(+) [RHEA:15053]

Sub-pathway: 5-amino-1-(5-phospho-D-ribosyl)imidazole from N(2)-formyl-N(1)-(5-phospho-D-ribosyl)glycinamide
Step 1 of 2: phosphoribosylformylglycinamidine synthase (EC 6.3.5.3). Genes: purS (AWC14_04180, A0A1X1Y064), purL (AWC14_02280, A0A1X1Y1A4)
  N(2)-formyl-N(1)-(5-phospho-beta-D-ribosyl)glycinamide + L-glutamine + ATP + H2O = 2-formamido-N(1)-(5-O-phospho-beta-D-ribosyl)acetamidine + L-glutamate + ADP + phosphate + H(+) [RHEA:17129]
Step 1 of 2: phosphoribosylformylglycinamidine synthase (EC 6.3.5.3); glutaminase (EC 3.5.1.2). Genes: purQ (AWC14_04185, A0A1X1Y014)
  N(2)-formyl-N(1)-(5-phospho-beta-D-ribosyl)glycinamide + L-glutamine + ATP + H2O = 2-formamido-N(1)-(5-O-phospho-beta-D-ribosyl)acetamidine + L-glutamate + ADP + phosphate + H(+) [RHEA:17129]
  L-glutamine + H2O = L-glutamate + NH4(+) [RHEA:15889]
Step 2 of 2: phosphoribosylformylglycinamidine cyclo-ligase (EC 6.3.3.1). Genes: purM (AWC14_02255, A0A1X1Y1A5)
  2-formamido-N(1)-(5-O-phospho-beta-D-ribosyl)acetamidine + ATP = 5-amino-1-(5-phospho-beta-D-ribosyl)imidazole + ADP + phosphate + H(+) [RHEA:23032]

Sub-pathway: 5-amino-1-(5-phospho-D-ribosyl)imidazole-4-carboxylate from 5-amino-1-(5-phospho-D-ribosyl)imidazole (N5-CAIR route)
Step 1 of 2: 5-(carboxyamino)imidazole ribonucleotide synthase (EC 6.3.4.18). Genes: purK (AWC14_00870, A0A1X1XIX1)
  5-amino-1-(5-phospho-beta-D-ribosyl)imidazole + hydrogencarbonate + ATP = 5-carboxyamino-1-(5-phospho-D-ribosyl)imidazole + ADP + phosphate + 2 H(+) [RHEA:19317]
Step 2 of 2: 5-(carboxyamino)imidazole ribonucleotide mutase (EC 5.4.99.18). Genes: purE (AWC14_00875, A0A1X1XIX3)
  5-carboxyamino-1-(5-phospho-D-ribosyl)imidazole + H(+) = 5-amino-1-(5-phospho-D-ribosyl)imidazole-4-carboxylate [RHEA:13193]

Sub-pathway: 5-amino-1-(5-phospho-D-ribosyl)imidazole-4-carboxamide from 5-amino-1-(5-phospho-D-ribosyl)imidazole-4-carboxylate
Step 1 of 2: phosphoribosylaminoimidazolesuccinocarboxamide synthase (EC 6.3.2.6). Genes: purC (AWC14_04130, A0A1X1Y0B6)
  5-amino-1-(5-phospho-D-ribosyl)imidazole-4-carboxylate + L-aspartate + ATP = (2S)-2-[5-amino-1-(5-phospho-beta-D-ribosyl)imidazole-4-carboxamido]succinate + ADP + phosphate + 2 H(+) [RHEA:22628]

Pathway: IMP biosynthesis via de novo pathway (purine metabolism) in Mycobacterium kyorinense.
